Oxidative phosphorylation in Marilutibacter penaei

Class: Energy metabolism. Proteins placed by automatic annotation (unreviewed entries).

Member: cytochrome-c oxidase (EC 7.1.1.9). Genes: ctaD (H4F99_01770, A0A7W3YDF6), ccoN (H4F99_05060, A0A7W3YE79)
  4 Fe(II)-[cytochrome c] + O2 + 8 H(+)(in) = 4 Fe(III)-[cytochrome c] + 2 H2O + 4 H(+)(out) [RHEA:11436]
Other members. Genes: ccoP (H4F99_05045, A0A7W3YDJ2)
